Catabolism of benzyl esters into benzoates (areCBA operon) (SMP0536894)

Organism: Subdoligranulum variabile DSM 15176
Category: Metabolite Pathway / Metabolic
Propagated by homology from SMP0290485

Description
The areCBA operon in Acinetobacter sp. strain ADP1 is activated in response to the presence of aromatic compounds, particularly benzyl acetate, which diffuses into the bacterial cell when its extracellular concentration reaches a threshold level. Upon entry into the cell, benzyl acetate serves as an inducer that triggers the transcriptional activation of the operon through the action of the regulatory protein AreR. AreR, a member of the NtrC/XylR family, binds to specific regulatory sequences located upstream of the promoter region of the areCBA operon, enhancing the RNA polymerase recruitment and initiation of transcription. The operon comprises three genes: areA, areB, and areC. The AreA protein, an esterase, catalyzes the hydrolysis of benzyl acetate, converting it into benzyl alcohol and acetic acid, thereby initiating the degradation process. Subsequently, the alcohol is converted into benzaldehyde by the action of AreB, an alcohol dehydrogenase, which facilitates the oxidation of benzyl alcohol to its corresponding aldehyde. Finally, AreC, a dehydrogenase, further processes benzaldehyde into salicylate, which integrates into the β-ketoadipate pathway for subsequent degradation, allowing the bacteria to utilize these aromatic compounds as carbon sources. This structured sequence of reactions, coupled with AreR's regulatory function, ensures efficient catabolism of benzyl alkanoates, allowing Acinetobacter sp. strain ADP1 to thrive in environments rich in these compounds. The coordinate induction of the areCBA operon through AreR exemplifies a finely tuned mechanism that responds dynamically to environmental cues, ultimately facilitating the bacterium's adaptability and metabolic versatility.

Compounds and other labels in the diagram
Acetic acid; Benzaldehyde; Benzyl acetate; Benzyl alcohol; Hydrogen Ion; NAD; NADH; Promoter; Water